FAD biosynthesis in Paraglaciecola polaris LMG 21857

Class: Cofactor biosynthesis. Proteins placed by automatic annotation (unreviewed entries).

Sub-pathway: FAD from FMN
Step 1 of 1: FAD synthase (EC 2.7.7.2); riboflavin kinase (EC 2.7.1.26). Genes: ribF (GPLA_2620, K6ZXP3)
  FMN + ATP + H(+) = FAD + diphosphate [RHEA:17237]
  riboflavin + ATP = FMN + ADP + H(+) [RHEA:14357]
